Protoporphyrin-IX biosynthesis in Lederbergia galactosidilytica

Class: Porphyrin-containing compound metabolism. Proteins placed by automatic annotation (unreviewed entries).

Sub-pathway: 5-aminolevulinate from L-glutamyl-tRNA(Glu)
Step 1 of 2: glutamyl-tRNA reductase (EC 1.2.1.70). Genes: hemA (ABB05_04875, A0A178A2S1)
  (S)-4-amino-5-oxopentanoate + tRNA(Glu) + NADP(+) = L-glutamyl-tRNA(Glu) + NADPH + H(+) [RHEA:12344]
Step 2 of 2: glutamate-1-semialdehyde 2,1-aminomutase (EC 5.4.3.8). Genes: hemL (ABB05_04850, A0A178A539), hemL (ABB05_02525, A0A178A5N1)
  (S)-4-amino-5-oxopentanoate = 5-aminolevulinate [RHEA:14265]

Sub-pathway: coproporphyrinogen-III from 5-aminolevulinate
Step 1 of 4: porphobilinogen synthase (EC 4.2.1.24). Genes: ABB05_04855 (A0A178A320)
  2 5-aminolevulinate = porphobilinogen + 2 H2O + H(+) [RHEA:24064]
Step 3 of 4: uroporphyrinogen-III synthase (EC 4.2.1.75). Genes: ABB05_04860 (A0A0Q9Y312)
  hydroxymethylbilane = uroporphyrinogen III + H2O [RHEA:18965]
Step 4 of 4: uroporphyrinogen decarboxylase (EC 4.1.1.37). Genes: hemE (ABB05_18885, A0A177ZIY0)
  uroporphyrinogen III + 4 H(+) = coproporphyrinogen III + 4 CO2 [RHEA:19865]
